Cholesterol biosynthesis II (via 24,25-dihydrolanosterol)

Organism: Juglans regia
Source: Plant Reactome R-JRE-1119286; GO: obsolete cholesterol biosynthetic process via 24,25-dihydrolanosterol (GO:0033488)

Inferred computationally, by protein orthology, from the curated rice pathway; names of forms and residue numbers follow that pathway's proteins.

Parent pathway: Fatty acid and lipid metabolism

Steps, following the curated links (steps without a link are placed after those that make their inputs):

Step 1: 4,4-dimethyl-5alpha-cholesta-8-en-3-beta-ol+O2+NAD(P)H->4alpha-hydroxymethyl-4beta-methyl-5alpha-cholesta-8-en-3beta-ol+H2O+NAD(P)+
Equation: 4,4-dimethyl-5alpha-cholesta-8-en-3-beta-ol + O2 + NAD(P)H -> 4alpha-hydroxymethyl-4beta-methyl-5alpha-cholesta-8-en-3beta-ol + H2O + NAD(P)+
Location: cytosol
Catalysed by: Methylsterol monooxygenase, C-4 methylsterol oxidase activity (EC 1.14.18.9)
Where:
  NAD(P)H = any of NADH, NADPH
  NAD(P)+ = any of NAD+, NADP+
  Methylsterol monooxygenase = any of Homologues of fatty acid hydroxylase (LOC_OS11G48020.1), Homologues of fatty acid hydroxylase (LOC_OS07G01150.1)
  Homologues of fatty acid hydroxylase (LOC_OS11G48020.1) = any of LOC108998492, Jr05_08030
  Homologues of fatty acid hydroxylase (LOC_OS07G01150.1) = any of LOC108998492, Jr05_08030, Jr05_08040
Leads to: step 2

Step 2: 4alpha-hydroxymethyl-4beta-methyl-5alpha-cholesta-8-en-3beta-ol+O2+NAD(P)H->4alpha-formyl-4beta-methyl-5alpha-cholesta-8-en-3beta-ol+H2O+NAD(P)+
Equation: 4alpha-hydroxymethyl-4beta-methyl-5alpha-cholesta-8-en-3beta-ol + O2 + NAD(P)H -> 4alpha-formyl-4beta-methyl-5alpha-cholesta-8-en-3beta-ol + H2O + NAD(P)+
Location: cytosol
Catalysed by: Methylsterol monooxygenase, C-4 methylsterol oxidase activity (EC 1.14.18.9)
Leads to: step 3

Step 3: 4alpha-formyl-4beta-methyl-5alpha-cholesta-8-en-3beta-ol+O2+NAD(P)H->4alpha-carboxy-4beta-methyl-5alpha-cholesta-8-en-3beta-ol+H2O+NAD(P)+
Equation: 4alpha-formyl-4beta-methyl-5alpha-cholesta-8-en-3beta-ol + O2 + NAD(P)H -> 4alpha-carboxy-4beta-methyl-5alpha-cholesta-8-en-3beta-ol + H2O + NAD(P)+
Location: cytosol
Catalysed by: Methylsterol monooxygenase, C-4 methylsterol oxidase activity (EC 1.14.18.9)

Step 4: 4alpha-methyl-cholesta-8-enol+O2+NAD(P)H->4alpha-hydroxymethyl-5alpha-cholesta-8-en-3beta-ol+H2O+NAD(P)+
Equation: 4alpha-methyl-cholesta-8-enol + O2 + NAD(P)H -> 4alpha-hydroxymethyl-5alpha-cholesta-8-en-3beta-ol + H2O + NAD(P)+
Location: cytosol
Catalysed by: Methylsterol monooxygenase, C-4 methylsterol oxidase activity (EC 1.14.18.9)
Leads to: step 5

Step 5: 4alpha-hydroxymethyl-5alpha-cholesta-8-en-3beta-ol+O2+NAD(P)H->4alpha-formyl-5alpha-cholesta-8-en-3beta-ol+H2O+NAD(P)+
Equation: 4alpha-hydroxymethyl-5alpha-cholesta-8-en-3beta-ol + O2 + NAD(P)H -> 4alpha-formyl-5alpha-cholesta-8-en-3beta-ol + H2O + NAD(P)+
Location: cytosol
Catalysed by: Methylsterol monooxygenase, C-4 methylsterol oxidase activity (EC 1.14.18.9)
Leads to: step 6

Step 6: 4alpha-formyl-5alpha-cholesta-8-en-3beta-ol+O2+NAD(P)H->4alpha-carboxy-5alpha-cholesta-8-en-3beta-ol+H2O+NAD(P)+
Equation: 4alpha-formyl-5alpha-cholesta-8-en-3beta-ol + O2 + NAD(P)H -> 4alpha-carboxy-5alpha-cholesta-8-en-3beta-ol + H2O + NAD(P)+
Location: cytosol
Catalysed by: Methylsterol monooxygenase, C-4 methylsterol oxidase activity (EC 1.14.18.9)

Step 7: Farnesyl-diphosphate farnesyltransferase
Equation: FAPP -> PPi + PSQPP
Location: cytosol
Catalysed by: Homologues of squalene synthetase (LOC_OS07G10130.1), obsolete farnesyl-diphosphate farnesyltransferase activity (EC 2.5.1.21)
Where:
  FAPP = 2-trans,6-trans-farnesyl diphosphate(3-)
  PSQPP = presqualene diphosphate
  Homologues of squalene synthetase (LOC_OS07G10130.1) = any of LOC108986986, LOC109006527
Leads to: step 8

Step 8: presqualene diphosphate+NAD(P)H->squalene+NAD(P)++diphosphate
Equation: PSQPP + NAD(P)H -> SQNE + NAD(P)+ + PPi
Location: cytosol
Catalysed by: Homologues of squalene synthetase (LOC_OS07G10130.1), obsolete farnesyl-diphosphate farnesyltransferase activity (EC 2.5.1.21)
Where:
  SQNE = squalene

Step 9: zymostenol->lathosterol
Equation: ZSOL -> lathosterol
Location: cytosol
Catalysed by: LOC109006700, cholestenol delta-isomerase activity (EC 5.3.3.5)
Where:
  ZSOL = zymosterol
  lathosterol = 5alpha-cholest-7-en-3beta-ol

Participating genes (6): Jr05_08030, Jr05_08040, LOC108986986, LOC108998492, LOC109006527, LOC109006700